A KEGG organism pathway
Organism: Borrelia turcica (Prokaryotes > Bacteria > Spirochaetota > Borrelia)
Genes are placed on KEGG's reference pathway by orthology. The organism may not use every step.

[Reactions]
Acetyl-CoA => Acetoacetyl-CoA. 2 Acetyl-CoA <=> CoA + Acetoacetyl-CoA (R00238, EC 2.3.1.9). Catalysed by acetyl-CoA C-acetyltransferase: DB313_00560.
2-Phosphoglycolate => Glycolate. 2-Phosphoglycolate + H2O <=> Glycolate + Orthophosphate (R01334, EC 3.1.3.18). Catalysed by phosphoglycolate phosphatase: DB313_03535.
Glycine => L-Serine. 5,10-Methylenetetrahydrofolate + Glycine + H2O <=> Tetrahydrofolate + L-Serine (R00945, EC 2.1.2.1). Catalysed by glycine hydroxymethyltransferase: glyA (DB313_03135).

The pathway described above: Glyoxylate and dicarboxylate metabolism - Borrelia turcica
KEGG pathway btur00630
Class: Metabolism > Carbohydrate metabolism
